Purine nucleoside salvage in Phytophthora palmivora

Class: Purine metabolism. Proteins placed by automatic annotation (unreviewed entries).

Member. Genes: PHPALM_3377 (A0A2P4YMI1)
  N(6)-methyl-AMP + H2O + H(+) = IMP + methylamine [RHEA:16001]
Other members. Genes: PHPALM_36488 (A0A2P4WZT9), PHPALM_18249 (A0A2P4XKD2), PHPALM_14979 (A0A2P4XTF9)
